# Redox homeostasis > thiol-based redox regulation > peroxiredoxin activities > 1-Cys peroxiredoxin (1-CysPrx)

Organism: Lonicera japonica
Source: MapMan bin assignment (PLAZA 5.0)

Genes assigned to this bin (1):
- Lj6A699T60

Identifier: 10.4.2.3
Parent bin: Redox homeostasis > thiol-based redox regulation > peroxiredoxin activities
